Pathway: Purine metabolism - Comamonas kerstersii
KEGG pathway cke00230
Organism: Comamonas kerstersii (Prokaryotes > Bacteria > Betaproteobacteria > Comamonas)
Genes are placed on KEGG's reference pathway by orthology. The organism may not use every step.
Class: Metabolism > Nucleotide metabolism

[De novo purine biosynthesis, PRPP + glutamine => IMP (module M00048, complete in this genome)]
Step 1: 5-Phospho-alpha-D-ribose 1-diphosphate + L-Glutamine => 5-Phosphoribosylamine. 5-Phosphoribosylamine + Diphosphate + L-Glutamate <=> L-Glutamine + 5-Phospho-alpha-D-ribose 1-diphosphate + H2O (R01072, EC 2.4.2.14). Catalysed by amidophosphoribosyltransferase: B5M06_16270.
Step 2: 5-Phosphoribosylamine => 5'-Phosphoribosylglycinamide. ATP + 5-Phosphoribosylamine + Glycine <=> ADP + Orthophosphate + 5'-Phosphoribosylglycinamide (R04144, EC 6.3.4.13). Catalysed by phosphoribosylamine---glycine ligase: B5M06_14085.
Step 3: 5'-Phosphoribosylglycinamide => 5'-Phosphoribosyl-N-formylglycinamide. 10-Formyltetrahydrofolate + 5'-Phosphoribosylglycinamide <=> Tetrahydrofolate + 5'-Phosphoribosyl-N-formylglycinamide (R04325, EC 2.1.2.2). Catalysed by phosphoribosylglycinamide formyltransferase 1: B5M06_08875. Alternatively: Formate + ATP + 5'-Phosphoribosylglycinamide <=> ADP + Orthophosphate + 5'-Phosphoribosyl-N-formylglycinamide (R06974, EC 6.3.1.21). Catalysed by phosphoribosylglycinamide formyltransferase 2: B5M06_02065.
Step 4: 5'-Phosphoribosyl-N-formylglycinamide => 2-(Formamido)-N1-(5'-phosphoribosyl)acetamidine. ATP + 5'-Phosphoribosyl-N-formylglycinamide + L-Glutamine + H2O <=> ADP + Orthophosphate + 2-(Formamido)-N1-(5'-phosphoribosyl)acetamidine + L-Glutamate (R04463, EC 6.3.5.3). Catalysed by phosphoribosylformylglycinamidine synthase: B5M06_12940.
Step 5: 2-(Formamido)-N1-(5'-phosphoribosyl)acetamidine => Aminoimidazole ribotide. ATP + 2-(Formamido)-N1-(5'-phosphoribosyl)acetamidine <=> ADP + Orthophosphate + Aminoimidazole ribotide (R04208, EC 6.3.3.1). Catalysed by phosphoribosylformylglycinamidine cyclo-ligase: B5M06_09930.
Step 6: Aminoimidazole ribotide => 5-Carboxyamino-1-(5-phospho-D-ribosyl)imidazole. ATP + Aminoimidazole ribotide + HCO3- <=> ADP + Orthophosphate + 5-Carboxyamino-1-(5-phospho-D-ribosyl)imidazole (R07404, EC 6.3.4.18). Catalysed by 5-(carboxyamino)imidazole ribonucleotide synthase: B5M06_06265.
Step 7: 5-Carboxyamino-1-(5-phospho-D-ribosyl)imidazole <=> 1-(5-Phospho-D-ribosyl)-5-amino-4-imidazolecarboxylate (R07405, EC 5.4.99.18). Catalysed by 5-(carboxyamino)imidazole ribonucleotide mutase: B5M06_06270.
Step 8: 1-(5-Phospho-D-ribosyl)-5-amino-4-imidazolecarboxylate <=> 1-(5'-Phosphoribosyl)-5-amino-4-(N-succinocarboxamide)-imidazole. ATP + 1-(5-Phospho-D-ribosyl)-5-amino-4-imidazolecarboxylate + L-Aspartate <=> ADP + Orthophosphate + 1-(5'-Phosphoribosyl)-5-amino-4-(N-succinocarboxamide)-imidazole (R04591, EC 6.3.2.6). Catalysed by phosphoribosylaminoimidazole-succinocarboxamide synthase: B5M06_06315.
Step 9: 1-(5'-Phosphoribosyl)-5-amino-4-(N-succinocarboxamide)-imidazole <=> 1-(5'-Phosphoribosyl)-5-amino-4-imidazolecarboxamide. 1-(5'-Phosphoribosyl)-5-amino-4-(N-succinocarboxamide)-imidazole <=> Fumarate + 1-(5'-Phosphoribosyl)-5-amino-4-imidazolecarboxamide (R04559, EC 4.3.2.2). Catalysed by adenylosuccinate lyase: B5M06_06375.
Step 10: 1-(5'-Phosphoribosyl)-5-amino-4-imidazolecarboxamide => 1-(5'-Phosphoribosyl)-5-formamido-4-imidazolecarboxamide. 10-Formyltetrahydrofolate + 1-(5'-Phosphoribosyl)-5-amino-4-imidazolecarboxamide <=> Tetrahydrofolate + 1-(5'-Phosphoribosyl)-5-formamido-4-imidazolecarboxamide (R04560, EC 2.1.2.3). Catalysed by phosphoribosylaminoimidazolecarboxamide formyltransferase / IMP cyclohydrolase: B5M06_02725.
Step 11: 1-(5'-Phosphoribosyl)-5-formamido-4-imidazolecarboxamide <=> IMP. IMP + H2O <=> 1-(5'-Phosphoribosyl)-5-formamido-4-imidazolecarboxamide (R01127, EC 3.5.4.10). Catalysed by phosphoribosylaminoimidazolecarboxamide formyltransferase / IMP cyclohydrolase: B5M06_02725.

[Adenine ribonucleotide degradation, AMP => Urate (module M00958, complete in this genome)]
Step 1: AMP => IMP. Reaction R00181. No gene is listed for this step.
Step 2: IMP => Inosine. IMP + H2O <=> Inosine + Orthophosphate (R01126, EC 3.1.3.5). Catalysed by 5'-nucleotidase: B5M06_03765, B5M06_06885; 5'/3'-nucleotidase: B5M06_01190.
Step 3: From the substrate of step 1: AMP => Adenosine. AMP + H2O <=> Adenosine + Orthophosphate (R00183, EC 3.1.3.5). Catalysed by 5'-nucleotidase: B5M06_03765, B5M06_06885; 5'/3'-nucleotidase: B5M06_01190.
Step 4: Adenosine => Inosine. Adenosine + H2O <=> Inosine + Ammonia (R01560, EC 3.5.4.4). Catalysed by purine-nucleoside/S-methyl-5'-thioadenosine phosphorylase / adenosine deaminase: B5M06_14390.
Step 5: Inosine <=> Hypoxanthine. Inosine + Orthophosphate <=> Hypoxanthine + alpha-D-Ribose 1-phosphate (R01863, EC 2.4.2.1). Catalysed by purine-nucleoside/S-methyl-5'-thioadenosine phosphorylase / adenosine deaminase: B5M06_14390; purine/pyrimidine-nucleoside phosphorylase: B5M06_16300.
Step 6: Hypoxanthine => Xanthine. Hypoxanthine + NAD+ + H2O <=> Xanthine + NADH + H+ (R01768, EC 1.17.1.4). Catalysed by xanthine dehydrogenase small subunit: B5M06_09740; xanthine dehydrogenase large subunit: B5M06_09735.
Step 7: Xanthine => Urate. Xanthine + NAD+ + H2O <=> Urate + NADH + H+ (R02103, EC 1.17.1.4). Catalysed by xanthine dehydrogenase small subunit: B5M06_09740; xanthine dehydrogenase large subunit: B5M06_09735.

[Guanine ribonucleotide biosynthesis, IMP => GDP,GTP (module M00050, complete in this genome)]
Step 1: IMP => Xanthosine 5'-phosphate. IMP + NAD+ + H2O <=> Xanthosine 5'-phosphate + NADH + H+ (R01130, EC 1.1.1.205). Catalysed by IMP dehydrogenase: B5M06_12625.
Step 2: Xanthosine 5'-phosphate => GMP. ATP + Xanthosine 5'-phosphate + Ammonia <=> AMP + Diphosphate + GMP (R01230, EC 6.3.5.2). Catalysed by GMP synthase (glutamine-hydrolysing): B5M06_12640. Alternatively: ATP + Xanthosine 5'-phosphate + L-Glutamine + H2O <=> AMP + Diphosphate + GMP + L-Glutamate (R01231, EC 6.3.5.2). Catalysed by GMP synthase (glutamine-hydrolysing): B5M06_12640.
Step 3: GMP <=> GDP. ATP + GMP <=> ADP + GDP (R00332, EC 2.7.4.8). Catalysed by guanylate kinase: B5M06_09445.
Step 4: GDP <=> GTP. ATP + GDP <=> ADP + GTP (R00330, EC 2.7.4.6). Catalysed by nucleoside-diphosphate kinase: B5M06_01155.

[Adenine ribonucleotide biosynthesis, IMP => ADP,ATP (module M00049, complete in this genome)]
Step 1: IMP => N6-(1,2-Dicarboxyethyl)-AMP. GTP + IMP + L-Aspartate <=> GDP + Orthophosphate + N6-(1,2-Dicarboxyethyl)-AMP (R01135, EC 6.3.4.4). Catalysed by adenylosuccinate synthase: B5M06_01085.
Step 2: N6-(1,2-Dicarboxyethyl)-AMP => AMP. N6-(1,2-Dicarboxyethyl)-AMP <=> Fumarate + AMP (R01083, EC 4.3.2.2). Catalysed by adenylosuccinate lyase: B5M06_06375.
Step 3: AMP <=> ADP. ATP + AMP <=> 2 ADP (R00127, EC 2.7.4.3). Catalysed by adenylate kinase: B5M06_12320.
Step 4: ADP <=> ATP. ATP + NDP <=> ADP + Nucleoside triphosphate (R00331, EC 2.7.4.6). Catalysed by nucleoside-diphosphate kinase: B5M06_01155.

[Deoxyribonucleotide biosynthesis, ADP/GDP/CDP/UDP => dATP/dGTP/dCTP/dUTP (module M00053, complete in this genome)]
Step 1: ADP => dADP. dADP + Thioredoxin disulfide + H2O <=> Thioredoxin + ADP (R02017, EC 1.17.4.1). Catalysed by ribonucleoside-diphosphate reductase alpha chain: B5M06_11955, B5M06_13885; ribonucleoside-diphosphate reductase beta chain: B5M06_13890.
Step 2: dADP <=> dATP. ATP + dADP <=> ADP + dATP (R01137, EC 2.7.4.6). Catalysed by nucleoside-diphosphate kinase: B5M06_01155.
Step 3: New starting compound: GDP => dGDP. dGDP + Thioredoxin disulfide + H2O <=> GDP + Thioredoxin (R02019, EC 1.17.4.1). Catalysed by ribonucleoside-diphosphate reductase alpha chain: B5M06_11955, B5M06_13885; ribonucleoside-diphosphate reductase beta chain: B5M06_13890.
Step 4: dGDP <=> dGTP. ATP + dGDP <=> ADP + dGTP (R01857, EC 2.7.4.6). Catalysed by nucleoside-diphosphate kinase: B5M06_01155.
Step 5: New starting compound: CDP => dCDP. dCDP + Thioredoxin disulfide + H2O <=> Thioredoxin + CDP (R02024, EC 1.17.4.1). Catalysed by ribonucleoside-diphosphate reductase alpha chain: B5M06_11955, B5M06_13885; ribonucleoside-diphosphate reductase beta chain: B5M06_13890.
Step 6: dCDP => dCTP. ATP + dCDP <=> ADP + dCTP (R02326, EC 2.7.4.6). Catalysed by nucleoside-diphosphate kinase: B5M06_01155.
Step 7: New starting compound: UDP => dUDP. dUDP + Thioredoxin disulfide + H2O <=> Thioredoxin + UDP (R02018, EC 1.17.4.1). Catalysed by ribonucleoside-diphosphate reductase alpha chain: B5M06_11955, B5M06_13885; ribonucleoside-diphosphate reductase beta chain: B5M06_13890.
Step 8: dUDP => dUTP. ATP + dUDP <=> ADP + dUTP (R02331, EC 2.7.4.6). Catalysed by nucleoside-diphosphate kinase: B5M06_01155.

[Guanine ribonucleotide degradation, GMP => Urate (module M00959, complete in this genome)]
Step 1: GMP => Guanosine. GMP + H2O <=> Guanosine + Orthophosphate (R01227, EC 3.1.3.5). Catalysed by 5'-nucleotidase: B5M06_03765, B5M06_06885; 5'/3'-nucleotidase: B5M06_01190.
Step 2: Guanosine <=> Guanine. Guanosine + Orthophosphate <=> Guanine + alpha-D-Ribose 1-phosphate (R02147, EC 2.4.2.1). Catalysed by purine-nucleoside/S-methyl-5'-thioadenosine phosphorylase / adenosine deaminase: B5M06_14390; purine/pyrimidine-nucleoside phosphorylase: B5M06_16300.
Step 3: Guanine => Xanthine. Guanine + H2O <=> Xanthine + Ammonia (R01676, EC 3.5.4.3). Catalysed by guanine deaminase: B5M06_09800.
Step 4: Xanthine => Urate. Reaction R02103 (B5M06_09740, B5M06_09735), as in step 7 of module M00958.

[Purine degradation, xanthine => urea (module M00546, partly present)]
Step 1: Xanthine => Urate. Reaction R02103 (B5M06_09740, B5M06_09735), as in step 7 of module M00958.
Step 2: Urate => 5-Hydroxyisourate. Urate + NADH + H+ + Oxygen <=> 5-Hydroxyisourate + NAD+ + H2O (R09514, EC 1.14.13.113). Catalysed by FAD-dependent urate hydroxylase: B5M06_10060.
Step 3: 5-Hydroxyisourate => 5-Hydroxy-2-oxo-4-ureido-2,5-dihydro-1H-imidazole-5-carboxylate. 5-Hydroxyisourate + H2O <=> 5-Hydroxy-2-oxo-4-ureido-2,5-dihydro-1H-imidazole-5-carboxylate (R06601, EC 3.5.2.17). Catalysed by 5-hydroxyisourate hydrolase: B5M06_09705.
Step 4: 5-Hydroxy-2-oxo-4-ureido-2,5-dihydro-1H-imidazole-5-carboxylate => (S)-Allantoin. Reaction R06604. No gene is listed for this step.
Step 5: (S)-Allantoin <=> Allantoate. (S)-Allantoin + H2O <=> Allantoate (R02425, EC 3.5.2.5). Catalysed by allantoinase: B5M06_09695.
Step 6: Allantoate <=> Urea. Reaction R02422. No gene is listed for this step.

[Further reactions]
* D-Ribose 5-phosphate => 5-Phospho-alpha-D-ribose 1-diphosphate. ATP + D-Ribose 5-phosphate <=> AMP + 5-Phospho-alpha-D-ribose 1-diphosphate (R01049, EC 2.7.6.1). Catalysed by ribose-phosphate pyrophosphokinase: B5M06_02955.
* 1-(5'-Phosphoribosyl)-5-amino-4-imidazolecarboxamide <=> 5-Amino-4-imidazolecarboxyamide. 1-(5'-Phosphoribosyl)-5-amino-4-imidazolecarboxamide + Diphosphate <=> 5-Amino-4-imidazolecarboxyamide + 5-Phospho-alpha-D-ribose 1-diphosphate (R04378, EC 2.4.2.7). Catalysed by adenine phosphoribosyltransferase: B5M06_06180.
* Adenine => Hypoxanthine. Adenine + H2O <=> Hypoxanthine + Ammonia (R01244, EC 3.5.4.2). Catalysed by adenine deaminase: B5M06_09780.
* dAMP <=> dADP. ATP + dAMP <=> ADP + dADP (R01547, EC 2.7.4.3). Catalysed by adenylate kinase: B5M06_12320.
* dAMP <=> Deoxyadenosine. dAMP + H2O <=> Deoxyadenosine + Orthophosphate (R02088, EC 3.1.3.5). Catalysed by 5'-nucleotidase: B5M06_03765, B5M06_06885; 5'/3'-nucleotidase: B5M06_01190.
* AMP <=> Adenine. AMP + Diphosphate <=> Adenine + 5-Phospho-alpha-D-ribose 1-diphosphate (R00190, EC 2.4.2.7). Catalysed by adenine phosphoribosyltransferase: B5M06_06180.
* Adenosine <=> AMP. ATP + Adenosine <=> ADP + AMP (R00185, EC 2.7.1.20). Catalysed by adenosine kinase: B5M06_02230.
* Adenosine <=> Adenine. Adenosine + Orthophosphate <=> Adenine + alpha-D-Ribose 1-phosphate (R01561, EC 2.4.2.1). Catalysed by purine-nucleoside/S-methyl-5'-thioadenosine phosphorylase / adenosine deaminase: B5M06_14390; purine/pyrimidine-nucleoside phosphorylase: B5M06_16300.
* Xanthosine 5'-phosphate => Xanthosine. Xanthosine 5'-phosphate + H2O <=> Xanthosine + Orthophosphate (R02719, EC 3.1.3.5). Catalysed by 5'-nucleotidase: B5M06_03765, B5M06_06885; 5'/3'-nucleotidase: B5M06_01190.
* Xanthosine <=> Xanthine. Xanthosine + Orthophosphate <=> Xanthine + alpha-D-Ribose 1-phosphate (R02297, EC 2.4.2.1). Catalysed by purine/pyrimidine-nucleoside phosphorylase: B5M06_16300.
* (S)-Allantoin <=> (R)(-)-Allantoin (R03925, EC 5.1.99.3). Catalysed by allantoin racemase: B5M06_09530.
* (S)-Ureidoglycolate <=> Urea + Glyoxylate. (S)-Ureidoglycolate <=> Glyoxylate + Urea (R00776, EC 4.3.2.3). Catalysed by ureidoglycolate lyase: B5M06_09570.
* Urea => HCO3- + Ammonia. Urea + 2 H2O <=> HCO3- + 2 Ammonia (R13420, EC 3.5.1.5). Catalysed by urease subunit alpha: B5M06_12230; urease subunit beta: B5M06_12235; urease subunit gamma: B5M06_12245.
* P1,P4-Bis(5'-adenosyl)tetraphosphate => ADP. P1,P4-Bis(5'-adenosyl)tetraphosphate + H2O <=> 2 ADP (R00125, EC 3.6.1.41). Catalysed by bis(5'-nucleosyl)-tetraphosphatase (symmetrical): B5M06_09830.
* GMP => IMP. IMP + Ammonia + NADP+ <=> GMP + NADPH + H+ (R01134, EC 1.7.1.7). Catalysed by GMP reductase: B5M06_08210.
* dGTP => dGMP. dGTP + H2O <=> dGMP + Diphosphate (R01855, EC 3.6.1.-). Catalysed by XTP/dITP diphosphohydrolase: B5M06_09465.
* dGMP <=> Deoxyguanosine. dGMP + H2O <=> Deoxyguanosine + Orthophosphate (R01968, EC 3.1.3.5). Catalysed by 5'-nucleotidase: B5M06_03765, B5M06_06885; 5'/3'-nucleotidase: B5M06_01190.
* dGMP <=> dGDP. ATP + dGMP <=> ADP + dGDP (R02090, EC 2.7.4.8). Catalysed by guanylate kinase: B5M06_09445.
* N6-Succino-2-amino-2'-deoxyadenylate => dZMP. N6-Succino-2-amino-2'-deoxyadenylate <=> dZMP + Fumarate (R12851, EC 4.3.2.2). Catalysed by adenylosuccinate lyase: B5M06_06375.
* dZMP => dZDP. dZMP + ATP <=> dZDP + ADP (R12852, EC 2.7.4.8). Catalysed by guanylate kinase: B5M06_09445.
* dZDP => dZTP. dZDP + ATP <=> dZTP + ADP (R12853, EC 2.7.4.6). Catalysed by nucleoside-diphosphate kinase: B5M06_01155.
* dGTP => Deoxyguanosine. dGTP + H2O <=> Deoxyguanosine + Triphosphate (R01856, EC 3.1.5.1). Catalysed by dGTPase: B5M06_07725.
* GTP => Guanosine 3'-diphosphate 5'-triphosphate. ATP + GTP <=> AMP + Guanosine 3'-diphosphate 5'-triphosphate (R00429, EC 2.7.6.5). Catalysed by GTP pyrophosphokinase: B5M06_00415; GTP diphosphokinase / guanosine-3',5'-bis(diphosphate) 3'-diphosphatase: B5M06_09435.
* Guanosine 3'-diphosphate 5'-triphosphate <=> Guanosine 3',5'-bis(diphosphate). Guanosine 3'-diphosphate 5'-triphosphate + H2O <=> Guanosine 3',5'-bis(diphosphate) + Orthophosphate (R03409, EC 3.6.1.11, 3.6.1.40). Catalysed by exopolyphosphatase / guanosine-5'-triphosphate,3'-diphosphate pyrophosphatase: B5M06_00890, B5M06_00900.
* Guanosine 3',5'-bis(diphosphate) <=> GDP. Guanosine 3',5'-bis(diphosphate) + H2O <=> GDP + Diphosphate (R00336, EC 3.1.7.2). Catalysed by GTP diphosphokinase / guanosine-3',5'-bis(diphosphate) 3'-diphosphatase: B5M06_09435.
* IDP <=> ITP. ATP + IDP <=> ADP + ITP (R00722, EC 2.7.4.6). Catalysed by nucleoside-diphosphate kinase: B5M06_01155.
* ITP => IMP. ITP + H2O <=> IMP + Diphosphate (R00720, EC 3.6.1.66). Catalysed by XTP/dITP diphosphohydrolase: B5M06_09465.
* XTP => Xanthosine 5'-phosphate. XTP + H2O <=> Xanthosine 5'-phosphate + Diphosphate (R02720, EC 3.6.1.66). Catalysed by XTP/dITP diphosphohydrolase: B5M06_09465.
* dIDP <=> dITP. ATP + dIDP <=> ADP + dITP (R03530, EC 2.7.4.6). Catalysed by nucleoside-diphosphate kinase: B5M06_01155.
* dITP => 2'-Deoxyinosine 5'-phosphate. dITP + H2O <=> 2'-Deoxyinosine 5'-phosphate + Diphosphate (R03531, EC 3.6.1.66). Catalysed by XTP/dITP diphosphohydrolase: B5M06_09465.
* 3'-AMP => Adenosine. 3'-AMP + H2O <=> Adenosine + Orthophosphate (R01562, EC 3.1.3.6). Catalysed by 5'/3'-nucleotidase: B5M06_01190.
* Guanosine 3'-phosphate => Guanosine. Guanosine 3'-phosphate + H2O <=> Guanosine + Orthophosphate (R02148, EC 3.1.3.6). Catalysed by 5'/3'-nucleotidase: B5M06_01190.
* Sulfate => Adenylyl sulfate. ATP + Sulfate <=> Diphosphate + Adenylyl sulfate (R00529, EC 2.7.7.4). Catalysed by sulfate adenylyltransferase subunit 1: B5M06_14225; sulfate adenylyltransferase subunit 2: B5M06_14220.

[Modules complete in this genome]
* De novo purine biosynthesis, PRPP + glutamine => IMP (M00048)
* Adenine ribonucleotide biosynthesis, IMP => ADP,ATP (M00049)
* Guanine ribonucleotide biosynthesis, IMP => GDP,GTP (M00050)
* Deoxyribonucleotide biosynthesis, ADP/GDP/CDP/UDP => dATP/dGTP/dCTP/dUTP (M00053)
* PRPP biosynthesis, ribose-5P => PRPP (M00005)
* Guanine ribonucleotide degradation, GMP => Urate (M00959)
* Adenine ribonucleotide degradation, AMP => Urate (M00958)
